A KEGG organism pathway
Organism: Cryobacterium arcticum (Prokaryotes > Bacteria > Actinomycetota > Cryobacterium)
The steps and any description are KEGG's general ones. This genome's genes are matched to them by orthology.

[Reaction sequence 1 (genes listed for only part of it)]
1) Chorismate <=> Isochorismate (R01717, EC 5.4.4.2). Catalysed by menaquinone-specific isochorismate synthase: PA27867_0258.
2) Isochorismate => 2-Succinyl-5-enolpyruvyl-6-hydroxy-3-cyclohexene-1-carboxylate. Isochorismate + 2-Oxoglutarate <=> 2-Succinyl-5-enolpyruvyl-6-hydroxy-3-cyclohexene-1-carboxylate + CO2 (R08165, EC 2.2.1.9). Catalysed by 2-succinyl-5-enolpyruvyl-6-hydroxy-3-cyclohexene-1-carboxylate synthase: PA27867_0251.
3) 2-Succinyl-5-enolpyruvyl-6-hydroxy-3-cyclohexene-1-carboxylate => (1R,6R)-6-Hydroxy-2-succinylcyclohexa-2,4-diene-1-carboxylate. Reaction R08166. No gene is listed for this step.
4) (1R,6R)-6-Hydroxy-2-succinylcyclohexa-2,4-diene-1-carboxylate => 2-Succinylbenzoate. 2-Succinylbenzoate + H2O <=> (1R,6R)-6-Hydroxy-2-succinylcyclohexa-2,4-diene-1-carboxylate (R04031, EC 4.2.1.113). Catalysed by o-succinylbenzoate synthase: PA27867_0239, PA27867_2426.
5) 2-Succinylbenzoate => 2-Succinylbenzoyl-CoA. ATP + 2-Succinylbenzoate + CoA <=> AMP + Diphosphate + 2-Succinylbenzoyl-CoA (R04030, EC 6.2.1.26). Catalysed by o-succinylbenzoate---CoA ligase: PA27867_0245.
6) 2-Succinylbenzoyl-CoA <=> 1,4-Dihydroxy-2-naphthoyl-CoA. 2-Succinylbenzoyl-CoA <=> 1,4-Dihydroxy-2-naphthoyl-CoA + H2O (R07263, EC 4.1.3.36). Catalysed by naphthoate synthase: PA27867_0244.
7) 1,4-Dihydroxy-2-naphthoyl-CoA => 1,4-Dihydroxy-2-naphthoate. Reaction R07262. No gene is listed for this step.
8) 1,4-Dihydroxy-2-naphthoate + all-trans-Polyprenyl diphosphate => Demethylmenaquinol. all-trans-Polyprenyl diphosphate + 1,4-Dihydroxy-2-naphthoate <=> Demethylmenaquinol + Diphosphate + CO2 (R10757, EC 2.5.1.74). Catalysed by 1,4-dihydroxy-2-naphthoate polyprenyltransferase: PA27867_0246.
9) Demethylmenaquinol => Menaquinol. Demethylmenaquinol + S-Adenosyl-L-methionine <=> Menaquinol + S-Adenosyl-L-homocysteine (R09736, EC 2.1.1.163). Catalysed by demethylmenaquinone methyltransferase / 2-methoxy-6-polyprenyl-1,4-benzoquinol methylase: PA27867_0259.

[Further reactions]
  2-Methoxy-6-all-trans-polyprenyl-1,4-benzoquinol => 5-Methoxy-2-methyl-3-(all-trans-polyprenyl)benzene-1,4-diol. S-Adenosyl-L-methionine + 2-Methoxy-6-all-trans-polyprenyl-1,4-benzoquinol <=> S-Adenosyl-L-homocysteine + 5-Methoxy-2-methyl-3-(all-trans-polyprenyl)benzene-1,4-diol (R09737, EC 2.1.1.201). Catalysed by demethylmenaquinone methyltransferase / 2-methoxy-6-polyprenyl-1,4-benzoquinol methylase: PA27867_0259.
  Phylloquinone => Phylloquinol. Phylloquinone + NADH + H+ <=> Phylloquinol + NAD+ (R03816, EC 1.6.5.2). Catalysed by NAD(P)H dehydrogenase (quinone): PA27867_0201, PA27867_2283, PA27867_2529.
  Menaquinone => Menaquinol. Menaquinone + H+ + NADH <=> Menaquinol + NAD+ (R02964, EC 1.6.5.2). Catalysed by NAD(P)H dehydrogenase (quinone): PA27867_0201, PA27867_2283, PA27867_2529.
  2-Polyprenyl-6-methoxy-1,4-benzoquinone + S-Adenosyl-L-methionine <=> 2-Polyprenyl-3-methyl-6-methoxy-1,4-benzoquinone + S-Adenosyl-L-homocysteine (R08774). Catalysed by demethylmenaquinone methyltransferase / 2-methoxy-6-polyprenyl-1,4-benzoquinol methylase: PA27867_0259.

This pathway is Ubiquinone and other terpenoid-quinone biosynthesis - Cryobacterium arcticum.
KEGG pathway cart00130
Class: Metabolism > Metabolism of cofactors and vitamins
